L-threonine biosynthesis in Actinomadura bangladeshensis

Class: Amino-acid biosynthesis. Proteins placed by automatic annotation (unreviewed entries).

Sub-pathway: L-threonine from L-aspartate
Step 1 of 5: aspartate kinase (EC 2.7.2.4). Genes: E1284_01145 (A0A4R4PEL2)
  L-aspartate + ATP = 4-phospho-L-aspartate + ADP [RHEA:23776]
Step 2 of 5: aspartate-semialdehyde dehydrogenase (EC 1.2.1.11). Genes: asd (E1284_37060, A0A4R4NBA6)
  L-aspartate 4-semialdehyde + phosphate + NADP(+) = 4-phospho-L-aspartate + NADPH + H(+) [RHEA:24284]
Step 3 of 5: homoserine dehydrogenase (EC 1.1.1.3). Genes: E1284_11760 (A0A4R4P906)
  L-homoserine + NAD(+) = L-aspartate 4-semialdehyde + NADH + H(+) [RHEA:15757]
  L-homoserine + NADP(+) = L-aspartate 4-semialdehyde + NADPH + H(+) [RHEA:15761]
Step 4 of 5: homoserine kinase (EC 2.7.1.39). Genes: thrB (E1284_11770, A0A4V2XN46)
  L-homoserine + ATP = O-phospho-L-homoserine + ADP + H(+) [RHEA:13985]
Step 5 of 5: threonine synthase (EC 4.2.3.1). Genes: E1284_11765 (A0A4R4P3X0)
  O-phospho-L-homoserine + H2O = L-threonine + phosphate [RHEA:10840]
